Cell cycle organisation > mitosis and meiosis > meiotic recombination > meiotic crossover > class I interference-sensitive crossover pathway
Chenopodium quinoa, MapMan bin assignment (PLAZA 5.0)

Identifier: 13.3.5.5.1
Parent bin: Cell cycle organisation > mitosis and meiosis > meiotic recombination > meiotic crossover
Child terms with annotated genes: Cell cycle organisation > mitosis and meiosis > meiotic recombination > meiotic crossover > class I interference-sensitive crossover pathway > DNA helicase (RCK/MER3) (1); Cell cycle organisation > mitosis and meiosis > meiotic recombination > meiotic crossover > class I interference-sensitive crossover pathway > MSH4-MSH5 Holliday junction stabilizing heterodimer (4); Cell cycle organisation > mitosis and meiosis > meiotic recombination > meiotic crossover > class I interference-sensitive crossover pathway > transverse filament protein of synaptonemal complex (ZYP1/ZIP1) (2); Cell cycle organisation > mitosis and meiosis > meiotic recombination > meiotic crossover > class I interference-sensitive crossover pathway > SHOC1-PTD heterodimer (4); Cell cycle organisation > mitosis and meiosis > meiotic recombination > meiotic crossover > class I interference-sensitive crossover pathway > accessory protein (SPO22/ZIP4) (2); Cell cycle organisation > mitosis and meiosis > meiotic recombination > meiotic crossover > class I interference-sensitive crossover pathway > double Holliday junction resolving protein (MLH3) (2); Cell cycle organisation > mitosis and meiosis > meiotic recombination > meiotic crossover > class I interference-sensitive crossover pathway > pachytene checkpoint protein (PCH2/CRC1) (2); Cell cycle organisation > mitosis and meiosis > meiotic recombination > meiotic crossover > class I interference-sensitive crossover pathway > accessory protein (HEI10/ZIP3) (2); Cell cycle organisation > mitosis and meiosis > meiotic recombination > meiotic crossover > class I interference-sensitive crossover pathway > accessory protein (BVF1) (3)

Cell cycle organisation > mitosis and meiosis > meiotic recombination > meiotic crossover > class I interference-sensitive crossover pathway > DNA helicase (RCK/MER3) (1):
- LOC110699273 (DExH-box ATP-dependent RNA helicase DExH17-like)

Cell cycle organisation > mitosis and meiosis > meiotic recombination > meiotic crossover > class I interference-sensitive crossover pathway > MSH4-MSH5 Holliday junction stabilizing heterodimer (4):
AUR62015808, AUR62020409, LOC110722816, LOC110732355

Cell cycle organisation > mitosis and meiosis > meiotic recombination > meiotic crossover > class I interference-sensitive crossover pathway > transverse filament protein of synaptonemal complex (ZYP1/ZIP1) (2):
LOC110739114, LOC110706579

Cell cycle organisation > mitosis and meiosis > meiotic recombination > meiotic crossover > class I interference-sensitive crossover pathway > SHOC1-PTD heterodimer (4):
AUR62015985 AUR62013379 LOC110739134 AUR62021193

Cell cycle organisation > mitosis and meiosis > meiotic recombination > meiotic crossover > class I interference-sensitive crossover pathway > accessory protein (SPO22/ZIP4) (2):
- LOC110700260 (TPR repeat-containing protein ZIP4-like)
- LOC110727521 (TPR repeat-containing protein ZIP4-like)

Cell cycle organisation > mitosis and meiosis > meiotic recombination > meiotic crossover > class I interference-sensitive crossover pathway > double Holliday junction resolving protein (MLH3) (2):
LOC110718305, LOC110682162

Cell cycle organisation > mitosis and meiosis > meiotic recombination > meiotic crossover > class I interference-sensitive crossover pathway > pachytene checkpoint protein (PCH2/CRC1) (2):
LOC110727572, LOC110700323

Cell cycle organisation > mitosis and meiosis > meiotic recombination > meiotic crossover > class I interference-sensitive crossover pathway > accessory protein (HEI10/ZIP3) (2):
- AUR62019650
- AUR62039578

Cell cycle organisation > mitosis and meiosis > meiotic recombination > meiotic crossover > class I interference-sensitive crossover pathway > accessory protein (BVF1) (3):
AUR62043164, LOC110685029, LOC110694990
